Ligand: BGLU15
Organism: Arabidopsis thaliana
Protein name: Beta-glucosidase 15

Receptors in cell-cell communication lists:
1. AT1G11050: listed by PlantPhoneDB; from STRING
2. AT1G11820: listed by PlantPhoneDB; from STRING
3. AT1G66250: listed by PlantPhoneDB; from STRING
4. AT2G01630: listed by PlantPhoneDB; from STRING
5. AT3G13560: listed by PlantPhoneDB; from STRING
6. AT4G31140: listed by PlantPhoneDB; from STRING
7. AT5G47070: listed by PlantPhoneDB; from STRING
8. AT5G49770: listed by PlantPhoneDB; from STRING
9. AT5G58090: listed by PlantPhoneDB; from STRING
10. PKS2 (Protein PHYTOCHROME KINASE SUBSTRATE 2): listed by PlantPhoneDB; from STRING